Inorganic Ion Transport and Metabolism in Microlunatus phosphovorus NM 1
Subsystem of EMBL GEMs Microlunatus phosphovorus NM 1, a genome-scale metabolic model of Microlunatus phosphovorus NM 1. It holds 31 reactions and 23 genes.
The model file names no subsystems; reactions are grouped by the subsystem or pathway that their identifiers have in BiGG, VMH, KEGG or MetaCyc, so a group may be only a fragment of its pathway.

1. Glycosyl transferase
   Enterochelin + UDPglucose -> H+ + UDP + Enterobactin monoglycosylated  (cytosol)
   Genes: WP_041791302.1

2. Glycosyl transferase
   UDPglucose + Enterobactin monoglycosylated -> H+ + UDP + Salmochelin-S4  (cytosol)
   Genes: WP_041791302.1

3. FMNH2-dependent monooxygenase (methanesulfonate), EC 1.14.14.5
   Reduced FMN + Methanesulfonate + O2 -> Formaldehyde + FMN + H+ + H2O + Sulfite  (cytosol)
   Genes: WP_013865391.1

4. Iron (II) transport via ABC system (periplasm)
   ATP [cytosol] + H2O [cytosol] + Fe2+ [periplasm] -> ADP [cytosol] + Fe2+ [cytosol] + H+ [cytosol] + Phosphate [cytosol]
   Genes: WP_013861363.1 or WP_013864477.1

5. Enterochelin transport (secretion periplasm)
   Enterochelin [periplasm] + H+ [periplasm] -> H+ [cytosol] + Enterochelin [extracellular space]

6. Ferroxidase, EC 1.16.3.1
   4 Fe2+ + 4 H+ + O2 -> 4 Fe3+ + 2 H2O  (periplasm)
   Genes: WP_013864304.1

7. Iron (III) transport via ABC system (periplasm to cytoplasm), EC 3.6.3.30
   ATP [cytosol] + H2O [cytosol] + Fe3+ [periplasm] -> ADP [cytosol] + Fe3+ [cytosol] + H+ [cytosol] + Phosphate [cytosol]
   Genes: WP_013861131.1 and WP_013861132.1 and WP_083843761.1

8. Manganese (Mn+2) transport out via proton antiport (periplasm)
   Mn2+ [cytosol] + H+ [periplasm] -> H+ [cytosol] + Mn2+ [periplasm]
   Genes: WP_013865947.1

9. Sodium proton antiporter (H:NA is 2) (periplasm)
   Sodium [cytosol] + 2 H+ [periplasm] -> 2 H+ [cytosol] + Sodium [periplasm]
   Genes: WP_013864517.1 or WP_013865828.1

10. Sodium transport out via proton antiport (cytoplasm to periplasm)
   Sodium [cytosol] + H+ [periplasm] -> H+ [cytosol] + Sodium [periplasm]
   Genes: WP_013861849.1 or WP_013862577.1 or WP_013865906.1

11. Ammonia reversible transport (periplasm)
   Ammonium [periplasm] <-> Ammonium [cytosol]
   Genes: none (spontaneous)

12. Nickle (Ni+2) ABC transporter (periplasm), EC 3.6.3.24
   ATP [cytosol] + H2O [cytosol] + Nickel [cytosol] -> ADP [cytosol] + H+ [cytosol] + Phosphate [cytosol] + Nickel [periplasm]
   Genes: WP_013866052.1 or WP_041790233.1

13. Nickle (Ni+2) transport out via proton antiport (periplasm)
   Nickel [cytosol] + H+ [periplasm] -> H+ [cytosol] + Nickel [periplasm]
   Genes: WP_013865947.1

14. NO transport (diffusion)
   Nitric oxide [periplasm] <-> Nitric oxide [cytosol]
   Genes: none (spontaneous)

15. O2 transport via diffusion (periplasm)
   O2 [periplasm] <-> O2 [cytosol]
   Genes: none (spontaneous)

16. Phosphate reversible transport via symport (periplasm)
   H+ [periplasm] + Phosphate [periplasm] <-> H+ [cytosol] + Phosphate [cytosol]
   Genes: WP_013860956.1

17. Salmochelin S4 transport secretion periplasm
   H+ [periplasm] + Salmochelin-S4 [periplasm] -> H+ [cytosol] + Salmochelin-S4 [extracellular space]

18. Cadmium (Cd+2) ABC transporter (periplasm), EC 3.6.3.46
   ATP [cytosol] + Cadmium [cytosol] + H2O [cytosol] -> ADP [cytosol] + H+ [cytosol] + Phosphate [cytosol] + Cadmium [periplasm]
   Genes: WP_013866052.1 or WP_041790233.1

19. Cadmium (+2) transport in via permease (no H+)
   Cadmium [periplasm] -> Cadmium [cytosol]

20. Cadmium (Cd+2) transport out via proton antiport (periplasm)
   Cadmium [cytosol] + H+ [periplasm] -> H+ [cytosol] + Cadmium [periplasm]
   Genes: WP_013865947.1

21. Cobalt (Co+2) ABC transporter (periplasm)
   ATP [cytosol] + Co2+ [cytosol] + H2O [cytosol] -> ADP [cytosol] + H+ [cytosol] + Phosphate [cytosol] + Co2+ [periplasm]
   Genes: WP_013866052.1 or WP_041790233.1

22. Cobalt transport in via permease (no H+)
   Co2+ [periplasm] -> Co2+ [cytosol]

23. Cobalt (Co+2) transport out via proton antiport (periplasm)
   Co2+ [cytosol] + H+ [periplasm] -> H+ [cytosol] + Co2+ [periplasm]
   Genes: WP_013865947.1

24. Copper (Cu+2) ABC transporter (periplasm), EC 3.6.3.4
   ATP [cytosol] + Cu2+ [cytosol] + H2O [cytosol] -> ADP [cytosol] + H+ [cytosol] + Phosphate [cytosol] + Cu2+ [periplasm]
   Genes: WP_013866052.1 or WP_041790233.1 or WP_041792930.1

25. Copper transport in via permease (no H+)
   Cu2+ [periplasm] -> Cu2+ [cytosol]

26. Potassium ABC transporter (periplasm), EC 3.6.3.12
   ATP [cytosol] + H2O [cytosol] + Potassium [periplasm] -> ADP [cytosol] + H+ [cytosol] + Potassium [cytosol] + Phosphate [cytosol]
   Genes: WP_013863698.1 and WP_013863699.1 and WP_013863700.1

27. Potassium transport out via proton antiport (periplasm)
   Potassium [cytosol] + H+ [periplasm] -> H+ [cytosol] + Potassium [periplasm]
   Genes: WP_013861849.1 or WP_013862577.1 or WP_013862584.1

28. Potassium transport in via proton symport (periplasm)
   H+ [periplasm] + Potassium [periplasm] -> H+ [cytosol] + Potassium [cytosol]
   Genes: WP_013863146.1

29. Zinc (Zn+2) ABC transporter, efflux (periplasm), EC 3.6.3.5
   ATP [cytosol] + H2O [cytosol] + Zinc [cytosol] -> ADP [cytosol] + H+ [cytosol] + Phosphate [cytosol] + Zinc [periplasm]
   Genes: WP_013866052.1 or WP_041790233.1

30. Zinc transport in via permease (no H+)
   Zinc [periplasm] -> Zinc [cytosol]

31. Zinc (Zn+2) transport out via proton antiport (periplasm)
   Zinc [cytosol] + H+ [periplasm] -> H+ [cytosol] + Zinc [periplasm]
   Genes: WP_013865947.1